MapMan bin: Lipid metabolism > glycerolipid biosynthesis > cardiolipin > cardiolipin deacylase
Species: Malus domestica
Database: MapMan bin assignment (PLAZA 5.0)
Identifier: 5.2.8.2
Parent bin: Lipid metabolism > glycerolipid biosynthesis > cardiolipin

Genes assigned to this bin (3):
- MD00G1162000
- MD08G1017500
- MD15G1016400
